quercetin sulfate biosynthesis

Organism: Oryza punctata
Source: OpunctataCyc enzyme list, placed on PMN pathways by enzyme name (computationally predicted pathway/genome database)

Reaction steps:
1. quercetin + 3'-phosphoadenylyl-sulfate => H+ + adenosine 3',5'-bisphosphate + quercetin 3-sulfate (EC 2.8.2.25; FLAVONOL-3-SULFOTRANSFERASE-RXN)
   enzyme: quercetin 3-sulfotransferase, encoded by OPUNC08G06900, OPUNC08G08910, OPUNC08G08930, OPUNC08G08940, OPUNC08G09170, OPUNC08G18500, OPUNC08G18510, OPUNC08G18520, OPUNC09G02240, OPUNC09G17460, OPUNC10G04110, OPUNC11G02330, OPUNC11G12140, OPUNC11G12150, OPUNC11G12170, OPUNC12G02290, OPUNC04G07360, OPUNC06G09190, OPUNC06G09230, OPUNC06G19560, OPUNC01G12820, OPUNC07G02990, OPUNC07G03030
2. quercetin 3-sulfate + 3'-phosphoadenylyl-sulfate => adenosine 3',5'-bisphosphate + H+ + quercetin-3,3'-bissulfate (EC 2.8.2.26; 2.8.2.26-RXN)
   no enzyme is linked to this step in the database
3. quercetin-3,3'-bissulfate + 3'-phosphoadenylyl-sulfate => adenosine 3',5'-bisphosphate + quercetin 3,3',7-trissulfate (EC 2.8.2.28; 2.8.2.28-RXN)
   no enzyme is linked to this step in the database
4. quercetin 3,3',7-trissulfate + 3'-phosphoadenylyl-sulfate => adenosine 3',5'-bisphosphate + H+ + quercetin 3, 3', 4', 7-tetrasulfate (RXN-10132)
   no enzyme is linked to this step in the database
5. quercetin 3-sulfate + 3'-phosphoadenylyl-sulfate => adenosine 3',5'-bisphosphate + H+ + quercetin-3,4'-bissulfate (EC 2.8.2.27; 2.8.2.27-RXN)
   enzyme: quercetin 3-sulfate 4'-sulfotransferase, encoded by OPUNC08G18540, OPUNC07G20140
   follows step 1
6. quercetin-3,4'-bissulfate + 3'-phosphoadenylyl-sulfate => adenosine 3',5'-bisphosphate + quercetin 3, 4', 7-trisulfate (RXN-10130)
   no enzyme is linked to this step in the database
7. quercetin 3, 4', 7-trisulfate + 3'-phosphoadenylyl-sulfate => adenosine 3',5'-bisphosphate + H+ + quercetin 3, 3', 4', 7-tetrasulfate (RXN-10131)
   no enzyme is linked to this step in the database
8. S-adenosyl-L-methionine + quercetin => H+ + isorhamnetin + S-adenosyl-L-homocysteine (EC 2.1.1.42; RXN-8262)
   enzyme: quercetin 3-O-methyltransferase, encoded by OPUNC08G03270
9. isorhamnetin + 3'-phosphoadenylyl-sulfate => adenosine 3',5'-bisphosphate + H+ + isorhamnetin 3-sulfate (RXN-10138)
   no enzyme is linked to this step in the database
10. isorhamnetin 3-sulfate + 3'-phosphoadenylyl-sulfate => H+ + adenosine 3',5'-bisphosphate + isorhamnetin 3, 4'-bisulfate (RXN-10244)
   no enzyme is linked to this step in the database

Genes (26): OPUNC08G06900, OPUNC08G08910, OPUNC08G08930, OPUNC08G08940, OPUNC08G09170, OPUNC08G18500, OPUNC08G18510, OPUNC08G18520, OPUNC09G02240, OPUNC09G17460, OPUNC10G04110, OPUNC11G02330, OPUNC11G12140, OPUNC11G12150, OPUNC11G12170, OPUNC12G02290, OPUNC04G07360, OPUNC06G09190, OPUNC06G09230, OPUNC06G19560, OPUNC01G12820, OPUNC07G02990, OPUNC07G03030, OPUNC08G18540, OPUNC07G20140, OPUNC08G03270

Identifier: PWY-6199
Synonyms: quercetin sulphate biosynthesis
Pathway class: Flavonol Biosynthesis
Linked pathways: quercetin -> flavonol biosynthesis -> quercetin glycoside biosynthesis (Arabidopsis) -> methylquercetin biosynthesis
Evidence in the reference record: experimental
References: PMID 17095238, 1309801, 1741382, 16666908

Summary (from the reference record of this pathway):
Flavonoids are a class of plant secondary metabolites widely distributed in the plant kingdom. Over 10,000 flavonoids have been described in the literature [PMID 17587669]. They display important functions as attractants for pollinators, protective agents against UV light and various pathogens, antibiotics, and signal molecules involved in symbiosis with Rhizobia. Apart from their biological functions, they are also known for their antioxidant and anticancer and other bioactivities in humans. Flavonoids are usually found as water-soluble glycosides. However, the occurrence of methoxylated, acylated or sulfated derivatives of flavonoids have also been reported in plants. The presence of over 80 different flavonoids sulfates has been reported from various plant species. Enzymatic sulfonation of flavonoids is catalyzed by a family of sulfotransferases (STs) that transfer the sulfonate group of 3'-phosphoadenylyl-sulfate to the hydroxyl group of a flavonoid to produce a sulfate flavonoid ester.
